L-cysteine biosynthesis in Exophiala xenobiotica

Class: Amino-acid biosynthesis. Proteins placed by automatic annotation (unreviewed entries).

Sub-pathway: L-cysteine from L-homocysteine and L-serine
Step 1 of 2: cystathionine beta-synthase (EC 4.2.1.22). Genes: PV05_01645 (A0A0D2F0W6)
  L-homocysteine + L-serine = L,L-cystathionine + H2O [RHEA:10112]
